One subsystem of EMBL GEMs Marivirga tractuosa DSM 4126, a genome-scale metabolic model of Marivirga tractuosa DSM 4126: 5 reactions and 8 genes.
The model file names no subsystems; reactions are grouped by the subsystem or pathway that their identifiers have in BiGG, VMH, KEGG or MetaCyc, so a group may be only a fragment of its pathway.

- L-Alanine ⇌ D-Alanine in the cytosol. Alanine racemase (EC 5.1.1.1), encoded by WP_013454542.1 or WP_013455372.1.
- L-Asparagine + H2O → L-Aspartate + Ammonium in the periplasm. L-asparaginase (EC 3.5.1.38), encoded by WP_013452772.1.
- L-Asparagine + H2O → L-Aspartate + Ammonium in the cytosol. L-asparaginase (EC 3.5.1.38), encoded by WP_013452772.1 or WP_013453512.1.
- L-Aspartate + ATP + L-Glutamine + H2O → AMP + L-Asparagine + L-Glutamate + H+ + Diphosphate in the cytosol. Asparagine synthase (glutamine-hydrolysing) (EC 6.3.5.4), encoded by WP_013454403.1.
- 2-Oxoglutarate + L-Aspartate ⇌ L-Glutamate + Oxaloacetate in the cytosol. Aspartate transaminase (EC 2.6.1.1), encoded by WP_013452452.1 or WP_013453718.1 or WP_013453900.1.

Genes: WP_013454542.1, WP_013455372.1, WP_013452772.1, WP_013453512.1, WP_013454403.1, WP_013452452.1, WP_013453718.1, WP_013453900.1

Subsystem: Alanine and Aspartate Metabolism